MapMan bin: Protein homeostasis > ubiquitin-proteasome system > ubiquitin-fold protein conjugation > ubiquitin conjugation (ubiquitylation) > ubiquitin-ligase E3 activities > RING-domain E3 ligase activities > RING-H2-class ligase activities > ATL-subclass ligase
Species: Zostera marina
Database: MapMan bin assignment (PLAZA 5.0)
Identifier: 19.2.2.1.4.3.3.1
Parent bin: Protein homeostasis > ubiquitin-proteasome system > ubiquitin-fold protein conjugation > ubiquitin conjugation (ubiquitylation) > ubiquitin-ligase E3 activities > RING-domain E3 ligase activities > RING-H2-class ligase activities

Genes assigned to this bin (44):
Zosma01g05070, Zosma01g07320, Zosma01g07330, Zosma01g09020, Zosma01g24530, Zosma01g27570, Zosma01g27630, Zosma01g29460, Zosma01g31510, Zosma01g40050, Zosma02g02810, Zosma02g02820, Zosma02g04280, Zosma02g06560, Zosma02g18700, Zosma02g19260, Zosma02g19290, Zosma02g20200, Zosma02g23580, Zosma03g05950, Zosma03g18660, Zosma03g19540, Zosma03g19890, Zosma03g21400, Zosma03g25290,
Zosma03g27610, Zosma03g34410, Zosma03g35250, Zosma04g06880, Zosma04g23090, Zosma05g20850, Zosma05g25240, Zosma05g29860, Zosma05g31330, Zosma06g01360, Zosma06g05620, Zosma06g06940, Zosma06g11180, Zosma06g12230, Zosma06g16980, Zosma06g17280, Zosma06g26170, Zosma06g26180, Zosma06g29200
